Organism: Chromohalobacter beijerinckii. Proteins placed by automatic annotation (unreviewed entries).

Sub-pathway: L-cysteine from L-serine
Step 2 of 2: cysteine synthase (EC 2.5.1.47). Genes: BTW10_16915 (A0A1Q8T8L0)
  O-acetyl-L-serine + hydrogen sulfide = L-cysteine + acetate [RHEA:14829]

Pathway: L-cysteine biosynthesis (amino-acid biosynthesis) in Chromohalobacter beijerinckii.
